# Folate biosynthesis - Streptomyces boninensis TBRC7755
KEGG pathway sbon00790
Organism: Streptomyces boninensis TBRC7755
Derived from the reference map by orthology, which does not show that the pathway is active here.
Only part of this genome's gene assignments is listed here.
Class: Metabolism > Metabolism of cofactors and vitamins

## Reactions
- 6-(Hydroxymethyl)-7,8-dihydropterin => 6-Hydroxymethyl-7,8-dihydropterin diphosphate. ATP + 6-(Hydroxymethyl)-7,8-dihydropterin <=> AMP + 6-Hydroxymethyl-7,8-dihydropterin diphosphate (R03503, EC 2.7.6.3). Catalysed by 2-amino-4-hydroxy-6-hydroxymethyldihydropteridine diphosphokinase: folK (ACNNMR_24480).
- 6-(Hydroxymethyl)-7,8-dihydropterin => Dihydropteroate. 6-(Hydroxymethyl)-7,8-dihydropterin + 4-Aminobenzoate <=> Dihydropteroate + H2O (R03066, EC 2.5.1.15). Catalysed by dihydropteroate synthase: folP (ACNNMR_24440).
- 6-Hydroxymethyl-7,8-dihydropterin diphosphate => Dihydropteroate. 6-Hydroxymethyl-7,8-dihydropterin diphosphate + 4-Aminobenzoate <=> Diphosphate + Dihydropteroate (R03067, EC 2.5.1.15). Catalysed by dihydropteroate synthase: folP.
- GTP => (8S)-3',8-Cyclo-7,8-dihydroguanosine 5'-triphosphate. GTP + S-Adenosyl-L-methionine + Reduced acceptor <=> (8S)-3',8-Cyclo-7,8-dihydroguanosine 5'-triphosphate + 5'-Deoxyadenosine + L-Methionine + Acceptor (R09394, EC 4.1.99.22). Catalysed by GTP 3',8-cyclase: moaA (ACNNMR_07985).
- (8S)-3',8-Cyclo-7,8-dihydroguanosine 5'-triphosphate => Precursor Z. (8S)-3',8-Cyclo-7,8-dihydroguanosine 5'-triphosphate + H2O <=> Precursor Z + Diphosphate (R11372, EC 4.6.1.17). Catalysed by cyclic pyranopterin monophosphate synthase: moaC (ACNNMR_18225).
